Aliivibrio_sp__A24_bc68__testmultiplegenomes_RAST_fbamodel_SEED_model (TheMEMOLab/SalmonMicrobialGenomeAtlas_SMGA): Pyrimidine metabolism
Organism: Aliivibrio sp.
64 reactions and 35 genes.
The model file names no subsystems; reactions are grouped by the subsystem or pathway that their identifiers have in BiGG, VMH, KEGG or MetaCyc, so a group may be only a fragment of its pathway.

- ATP + CMP + H+ <-> ADP + CDP in the cytosol_0. ATP:CMP phosphotransferase (EC 2.7.4.14, 2.7.4.25), encoded by Aliivibrio_sp._A24_bc68__testmultiplegenomes.RAST.CDS.852.
- CDP + trdrd -> H2O + dCDP + trdox in the cytosol_0. 2'-Deoxycytidine diphosphate:oxidized-thioredoxin 2'-oxidoreductase (EC 1.17.4.1), encoded by Aliivibrio_sp._A24_bc68__testmultiplegenomes.RAST.CDS.1596 or Aliivibrio_sp._A24_bc68__testmultiplegenomes.RAST.CDS.1595.
- ATP + dCDP <-> ADP + dCTP in the cytosol_0. ATP dCDP phosphotransferase (EC 2.7.4.6), encoded by Aliivibrio_sp._A24_bc68__testmultiplegenomes.RAST.CDS.2233.
- dCTP + Cytidine <-> CMP + H+ + dCDP in the cytosol_0. dCTP:cytidine 5'-phosphotransferase (EC 2.7.1.48), encoded by Aliivibrio_sp._A24_bc68__testmultiplegenomes.RAST.CDS.860.
- ATP + H+ + dCMP <-> ADP + dCDP in the cytosol_0. ATP dCMP phosphotransferase (EC 2.7.4.14, 2.7.4.25), encoded by Aliivibrio_sp._A24_bc68__testmultiplegenomes.RAST.CDS.852.
- Uridine + dCTP <-> H+ + UMP + dCDP in the cytosol_0. dCTP:uridine 5'-phosphotransferase (EC 2.7.1.48), encoded by Aliivibrio_sp._A24_bc68__testmultiplegenomes.RAST.CDS.860.
- dATP + Uridine <-> H+ + UMP + dADP in the cytosol_0. dATP:uridine 5'-phosphotransferase (EC 2.7.1.48), encoded by Aliivibrio_sp._A24_bc68__testmultiplegenomes.RAST.CDS.860.
- H2O + UMP -> Phosphate + Uridine in the cytosol_0. Uridine 5'-monophosphate phosphohydrolase (EC 3.1.3.5), encoded by (Aliivibrio_sp._A24_bc68__testmultiplegenomes.RAST.CDS.6 or Aliivibrio_sp._A24_bc68__testmultiplegenomes.RAST.CDS.544) or (Aliivibrio_sp._A24_bc68__testmultiplegenomes.RAST.CDS.2974 or Aliivibrio_sp._A24_bc68__testmultiplegenomes.RAST.CDS.1171 or Aliivibrio_sp._A24_bc68__testmultiplegenomes.RAST.CDS.2063) or Aliivibrio_sp._A24_bc68__testmultiplegenomes.RAST.CDS.544.
- Uridine + TTP -> H+ + UMP + dTDP in the cytosol_0. dTTP:uridine 5'-phosphotransferase (EC 2.7.1.48), encoded by Aliivibrio_sp._A24_bc68__testmultiplegenomes.RAST.CDS.860.
- dGTP + Uridine <-> H+ + UMP + dGDP in the cytosol_0. dGTP:uridine 5'-phosphotransferase (EC 2.7.1.48), encoded by Aliivibrio_sp._A24_bc68__testmultiplegenomes.RAST.CDS.860.
- ATP + H+ + UMP <-> ADP + UDP in the cytosol_0. ATP UMP phosphotransferase (EC 2.7.4.14, 2.7.4.22, 2.7.4.4), encoded by Aliivibrio_sp._A24_bc68__testmultiplegenomes.RAST.CDS.649.
- Uridine + dUTP <-> H+ + UMP + dUDP in the cytosol_0. dUTP:uridine 5'-phosphotransferase (EC 2.7.1.48), encoded by Aliivibrio_sp._A24_bc68__testmultiplegenomes.RAST.CDS.860.
- ITP + Uridine <-> H+ + IDP + UMP in the cytosol_0. ITP:uridine 5'-phosphotransferase (EC 2.7.1.48), encoded by Aliivibrio_sp._A24_bc68__testmultiplegenomes.RAST.CDS.860.
- ITP + Cytidine <-> CMP + H+ + IDP in the cytosol_0. ITP:cytidine 5'-phosphotransferase (EC 2.7.1.48), encoded by Aliivibrio_sp._A24_bc68__testmultiplegenomes.RAST.CDS.860.
- dUTP + Cytidine <-> CMP + H+ + dUDP in the cytosol_0. dUTP:cytidine 5'-phosphotransferase (EC 2.7.1.48), encoded by Aliivibrio_sp._A24_bc68__testmultiplegenomes.RAST.CDS.860.
- ATP + dUDP <-> ADP + dUTP in the cytosol_0. ATP dUDP phosphotransferase (EC 2.7.4.6), encoded by Aliivibrio_sp._A24_bc68__testmultiplegenomes.RAST.CDS.2233.
- ATP + H+ + dUMP <-> ADP + dUDP in the cytosol_0. ATP dUMP phosphotransferase (EC 2.7.4.4, 2.7.4.9), encoded by Aliivibrio_sp._A24_bc68__testmultiplegenomes.RAST.CDS.878.
- dGTP + Cytidine <-> CMP + H+ + dGDP in the cytosol_0. dGTP:cytidine 5'-phosphotransferase (EC 2.7.1.48), encoded by Aliivibrio_sp._A24_bc68__testmultiplegenomes.RAST.CDS.860.
- ATP + dTDP <-> ADP + TTP in the cytosol_0. ATP dTDP phosphotransferase (EC 2.7.4.6), encoded by Aliivibrio_sp._A24_bc68__testmultiplegenomes.RAST.CDS.2233.
- TTP + Cytidine -> CMP + H+ + dTDP in the cytosol_0. dTTP:cytidine 5'-phosphotransferase (EC 2.7.1.48), encoded by Aliivibrio_sp._A24_bc68__testmultiplegenomes.RAST.CDS.860.
- ATP + H+ + dTMP <-> ADP + dTDP in the cytosol_0. ATP:dTMP phosphotransferase (EC 2.7.4.12, 2.7.4.13, 2.7.4.9), encoded by Aliivibrio_sp._A24_bc68__testmultiplegenomes.RAST.CDS.878.
- UTP + Uridine -> UDP + H+ + UMP in the cytosol_0. UTP:uridine 5'-phosphotransferase (EC 2.7.1.48), encoded by Aliivibrio_sp._A24_bc68__testmultiplegenomes.RAST.CDS.860.
- Phosphate + Uridine <-> Uracil + Ribose 1-phosphate in the cytosol_0. Uridine phosphate alpha D ribosyltransferase (EC 2.4.2.2, 2.4.2.3), encoded by Aliivibrio_sp._A24_bc68__testmultiplegenomes.RAST.CDS.1159.
- Uracil + PRPP -> PPi + H+ + UMP in the cytosol_0. UMP diphosphate phospho alpha D ribosyltransferase (EC 2.4.2.9), encoded by Aliivibrio_sp._A24_bc68__testmultiplegenomes.RAST.CDS.681.
- Phosphate + Deoxyuridine <-> Uracil + deoxyribose-1-phosphate in the cytosol_0. deoxyuridine:orthophosphate 2-deoxy-D-ribosyltransferase (EC 2.4.2.1, 2.4.2.23, 2.4.2.3), encoded by Aliivibrio_sp._A24_bc68__testmultiplegenomes.RAST.CDS.2981 or Aliivibrio_sp._A24_bc68__testmultiplegenomes.RAST.CDS.2346.
- Phosphate + Thymidine <-> Thymine + deoxyribose-1-phosphate in the cytosol_0. thymidine phosphate deoxy alpha D ribosyltransferase (EC 2.4.2.2, 2.4.2.4), encoded by Aliivibrio_sp._A24_bc68__testmultiplegenomes.RAST.CDS.2348.
- GTP + Uridine -> GDP + H+ + UMP in the cytosol_0. GTP:uridine 5'-phosphotransferase (EC 2.7.1.48), encoded by Aliivibrio_sp._A24_bc68__testmultiplegenomes.RAST.CDS.860.
- ATP + Uridine -> ADP + H+ + UMP in the cytosol_0. ATP:uridine 5'-phosphotransferase (EC 2.7.1.48), encoded by Aliivibrio_sp._A24_bc68__testmultiplegenomes.RAST.CDS.860.
- dATP + Cytidine <-> CMP + H+ + dADP in the cytosol_0. dATP:cytidine 5'-phosphotransferase (EC 2.7.1.48), encoded by Aliivibrio_sp._A24_bc68__testmultiplegenomes.RAST.CDS.860.
- ATP + CDP <-> ADP + CTP in the cytosol_0. ATP CDP phosphotransferase (EC 2.7.4.6), encoded by Aliivibrio_sp._A24_bc68__testmultiplegenomes.RAST.CDS.2233.
- CTP + trdrd -> H2O + dCTP + trdox in the cytosol_0. 2 Deoxyuridine 5 triphosphate oxydized thioredoxin 2 oxidoreductase (EC 1.17.4.2), encoded by Aliivibrio_sp._A24_bc68__testmultiplegenomes.RAST.CDS.2830.
- H2O + CTP -> PPi + CMP + 2 H+ in the cytosol_0. CTP diphosphohydrolase diphosphate forming (EC 3.6.1.-, 3.6.1.65, 3.6.1.8), encoded by Aliivibrio_sp._A24_bc68__testmultiplegenomes.RAST.CDS.537.
- ATP + 2'-Deoxy-5-hydroxymethylcytidine-5'-diphosphate -> ADP + 2'-Deoxy-5-hydroxymethylcytidine-5'-triphosphate in the cytosol_0. ATP 2 deoxy 5 hydroxymethylcytidine 5 diphosphate phosphotransferase (EC 2.7.4.6), encoded by Aliivibrio_sp._A24_bc68__testmultiplegenomes.RAST.CDS.2233.
- H2O + dCMP -> Phosphate + Deoxycytidine in the cytosol_0. 2'-Deoxycytidine 5'-monophosphate phosphohydrolase (EC 3.1.3.-, 3.1.3.5), encoded by Aliivibrio_sp._A24_bc68__testmultiplegenomes.RAST.CDS.544 or (Aliivibrio_sp._A24_bc68__testmultiplegenomes.RAST.CDS.2063 or Aliivibrio_sp._A24_bc68__testmultiplegenomes.RAST.CDS.1171 or Aliivibrio_sp._A24_bc68__testmultiplegenomes.RAST.CDS.2974) or (Aliivibrio_sp._A24_bc68__testmultiplegenomes.RAST.CDS.6 or Aliivibrio_sp._A24_bc68__testmultiplegenomes.RAST.CDS.544).
- H2O + H+ + Deoxycytidine -> NH3 + Deoxyuridine in the cytosol_0. Deoxycytidine aminohydrolase (EC 3.5.4.14, 3.5.4.5), encoded by Aliivibrio_sp._A24_bc68__testmultiplegenomes.RAST.CDS.1199.
- ATP + Deoxyuridine -> ADP + H+ + dUMP in the cytosol_0. ATP:deoxyuridine 5'-phosphotransferase (EC 2.7.1.21), encoded by Aliivibrio_sp._A24_bc68__testmultiplegenomes.RAST.CDS.1025.
- H2O + dUMP -> Phosphate + Deoxyuridine in the cytosol_0. 2 Deoxyuridine 5 monophosphate phosphohydrolase (EC 3.1.3.5), encoded by Aliivibrio_sp._A24_bc68__testmultiplegenomes.RAST.CDS.544 or Aliivibrio_sp._A24_bc68__testmultiplegenomes.RAST.CDS.544 or (Aliivibrio_sp._A24_bc68__testmultiplegenomes.RAST.CDS.2063 or Aliivibrio_sp._A24_bc68__testmultiplegenomes.RAST.CDS.1171 or Aliivibrio_sp._A24_bc68__testmultiplegenomes.RAST.CDS.2974) or (Aliivibrio_sp._A24_bc68__testmultiplegenomes.RAST.CDS.6 or Aliivibrio_sp._A24_bc68__testmultiplegenomes.RAST.CDS.544).
- 5-10-Methylenetetrahydrofolate + dUMP -> dTMP + Dihydrofolate in the cytosol_0. 5,10-Methylenetetrahydrofolate:dUMP C-methyltransferase (EC 2.1.1.45), encoded by Aliivibrio_sp._A24_bc68__testmultiplegenomes.RAST.CDS.2410.
- H2O + dTMP -> Phosphate + Thymidine in the cytosol_0. Thymidylate 5'-phosphohydrolase (EC 3.1.3.35, 3.1.3.5), encoded by (Aliivibrio_sp._A24_bc68__testmultiplegenomes.RAST.CDS.6 or Aliivibrio_sp._A24_bc68__testmultiplegenomes.RAST.CDS.544) or (Aliivibrio_sp._A24_bc68__testmultiplegenomes.RAST.CDS.2063 or Aliivibrio_sp._A24_bc68__testmultiplegenomes.RAST.CDS.1171 or Aliivibrio_sp._A24_bc68__testmultiplegenomes.RAST.CDS.2974) or Aliivibrio_sp._A24_bc68__testmultiplegenomes.RAST.CDS.544.
- ATP + Thymidine -> ADP + H+ + dTMP in the cytosol_0. ATP:thymidine 5'-phosphotransferase (EC 2.7.1.21), encoded by Aliivibrio_sp._A24_bc68__testmultiplegenomes.RAST.CDS.1025.
- H2O + UDP-glucose -> 2 H+ + Glucose-1-phosphate + UMP in the cytosol_0. UDP glucose glucophosphohydrolase (EC 3.6.1.45, 3.6.1.8, 3.6.1.9), encoded by Aliivibrio_sp._A24_bc68__testmultiplegenomes.RAST.CDS.2063.
- H2O + H+ + dCMP -> NH3 + dUMP in the cytosol_0. dCMP aminohydrolase (EC 3.5.4.12), encoded by Aliivibrio_sp._A24_bc68__testmultiplegenomes.RAST.CDS.3592.
- PRPP + Orotate -> PPi + H+ + Orotidylic acid in the cytosol_0. Orotidine 5 phosphate diphosphate phospho alpha D ribosyl transferase (EC 2.4.2.10), encoded by Aliivibrio_sp._A24_bc68__testmultiplegenomes.RAST.CDS.2753.
- H+ + Orotidylic acid -> CO2 + UMP in the cytosol_0. orotidine 5 phosphate carboxy lyase UMP forming (EC 4.1.1.23), encoded by Aliivibrio_sp._A24_bc68__testmultiplegenomes.RAST.CDS.857.
- H2O + S-Dihydroorotate <-> H+ + N-Carbamoyl-L-aspartate in the cytosol_0. (S)-Dihydroorotate amidohydrolase (EC 3.5.2.3), encoded by Aliivibrio_sp._A24_bc68__testmultiplegenomes.RAST.CDS.2992.
- H2O + 2',3'-Cyclic CMP -> H+ + 3'-CMP in the cytosol_0. 2',3'-Cyclic CMP 3'-nucleotidohydrolase (EC 3.1.4.16), encoded by Aliivibrio_sp._A24_bc68__testmultiplegenomes.RAST.CDS.2554 or Aliivibrio_sp._A24_bc68__testmultiplegenomes.RAST.CDS.1171.
- H2O + CMP -> Phosphate + Cytidine in the cytosol_0. Cytidine-5'-monophosphate phosphohydrolase (EC 3.1.3.5, 3.1.3.91), encoded by (Aliivibrio_sp._A24_bc68__testmultiplegenomes.RAST.CDS.544 or Aliivibrio_sp._A24_bc68__testmultiplegenomes.RAST.CDS.6) or (Aliivibrio_sp._A24_bc68__testmultiplegenomes.RAST.CDS.2974 or Aliivibrio_sp._A24_bc68__testmultiplegenomes.RAST.CDS.1171 or Aliivibrio_sp._A24_bc68__testmultiplegenomes.RAST.CDS.2063) or Aliivibrio_sp._A24_bc68__testmultiplegenomes.RAST.CDS.544.
- GTP + Cytidine -> GDP + CMP + H+ in the cytosol_0. GTP:cytidine 5'-phosphotransferase (EC 2.7.1.-, 2.7.1.48), encoded by Aliivibrio_sp._A24_bc68__testmultiplegenomes.RAST.CDS.860.
- ATP + Cytidine -> ADP + CMP + H+ in the cytosol_0. ATP:cytidine 5'-phosphotransferase (EC 2.7.1.-, 2.7.1.213, 2.7.1.48), encoded by Aliivibrio_sp._A24_bc68__testmultiplegenomes.RAST.CDS.860.
- UTP + Cytidine -> UDP + CMP + H+ in the cytosol_0. UTP:cytidine 5'-phosphotransferase (EC 2.7.1.48), encoded by Aliivibrio_sp._A24_bc68__testmultiplegenomes.RAST.CDS.860.
- H2O + H+ + Cytidine -> NH3 + Uridine in the cytosol_0. Cytidine aminohydrolase (EC 3.5.4.5), encoded by Aliivibrio_sp._A24_bc68__testmultiplegenomes.RAST.CDS.1199.
- H2O + 2',3'-Cyclic UMP -> H+ + 3'-UMP in the cytosol_0. 2',3'-Cyclic UMP 3'-nucleotidohydrolase (EC 3.1.4.16), encoded by Aliivibrio_sp._A24_bc68__testmultiplegenomes.RAST.CDS.1171 or Aliivibrio_sp._A24_bc68__testmultiplegenomes.RAST.CDS.2554.
- H2O + H+ + 5-Methylcytosine -> NH3 + Thymine in the cytosol_0. 5-Methylcytosine aminohydrolase (EC 3.5.4.1), encoded by Aliivibrio_sp._A24_bc68__testmultiplegenomes.RAST.CDS.2321.
- H2O + 2 ATP + L-Glutamine + H2CO3 -> 2 ADP + Phosphate + L-Glutamate + 2 H+ + Carbamoylphosphate in the cytosol_0. hydrogen carbonate L glutamine amido ligase ADP forming carbamate phosphorylating (EC 6.3.5.5), encoded by Aliivibrio_sp._A24_bc68__testmultiplegenomes.RAST.CDS.2382 and Aliivibrio_sp._A24_bc68__testmultiplegenomes.RAST.CDS.2381.
- L-Aspartate + Carbamoylphosphate -> Phosphate + H+ + N-Carbamoyl-L-aspartate in the cytosol_0. Carbamoyl-phosphate:L-aspartate carbamoyltransferase (EC 2.1.3.2), encoded by Aliivibrio_sp._A24_bc68__testmultiplegenomes.RAST.CDS.2463 or Aliivibrio_sp._A24_bc68__testmultiplegenomes.RAST.CDS.2464.
- H2O + CMP <-> ribose-5-phosphate + Cytosine in the cytosol_0. Cytidine 5 monophosphate phosphoribohydrolase (EC 3.2.2.10), encoded by Aliivibrio_sp._A24_bc68__testmultiplegenomes.RAST.CDS.2257.
- H2O + H+ + Cytosine -> NH3 + Uracil in the cytosol_0. Cytosine aminohydrolase (EC 3.5.4.1), encoded by Aliivibrio_sp._A24_bc68__testmultiplegenomes.RAST.CDS.2321.
- UDP + trdrd -> H2O + dUDP + trdox in the cytosol_0. 2 Deoxyuridine 5 diphosphate oxidized thioredoxin 2 oxidoreductase (EC 1.17.4.1), encoded by Aliivibrio_sp._A24_bc68__testmultiplegenomes.RAST.CDS.1596 or Aliivibrio_sp._A24_bc68__testmultiplegenomes.RAST.CDS.1595.
- NADP + trdrd -> NADPH + H+ + trdox in the cytosol_0. NADPH oxidized thioredoxin oxidoreductase (EC 1.6.4.5, 1.8.1.9), encoded by Aliivibrio_sp._A24_bc68__testmultiplegenomes.RAST.CDS.1933.
- ATP + UDP <-> ADP + UTP in the cytosol_0. ATP UDP phosphotransferase (EC 2.7.4.6), encoded by Aliivibrio_sp._A24_bc68__testmultiplegenomes.RAST.CDS.2233.
- H2O + UTP -> PPi + 2 H+ + UMP in the cytosol_0. Uridine triphosphate pyrophosphohydrolase (EC 3.6.1.19, 3.6.1.8), encoded by Aliivibrio_sp._A24_bc68__testmultiplegenomes.RAST.CDS.537.
- H2O + ATP + L-Glutamine + UTP -> ADP + Phosphate + L-Glutamate + CTP + 2 H+ in the cytosol_0. UTP L glutamine amido ligase ADP forming (EC 6.3.4.2), encoded by Aliivibrio_sp._A24_bc68__testmultiplegenomes.RAST.CDS.538.
- UTP + trdrd -> H2O + dUTP + trdox in the cytosol_0. 2 Deoxyuridine 5 triphosphate oxydized thioredoxin 2 oxidoreductase (EC 1.17.4.2), encoded by Aliivibrio_sp._A24_bc68__testmultiplegenomes.RAST.CDS.2830.
- ATP + NH3 + UTP -> ADP + Phosphate + CTP + 2 H+ in the cytosol_0. UTP:ammonia ligase(ADP-forming) (EC 6.3.4.2), encoded by Aliivibrio_sp._A24_bc68__testmultiplegenomes.RAST.CDS.538.